Organism: Peribacillus simplex. Proteins placed by automatic annotation (unreviewed entries).

Sub-pathway: D-glyceraldehyde 3-phosphate and glycerone phosphate from D-glucose
Step 2 of 4: glucose-6-phosphate isomerase (EC 5.3.1.9). Genes: pgi (AS888_09425, A0A125QR63)
  alpha-D-glucose 6-phosphate = beta-D-fructose 6-phosphate [RHEA:11816]
Step 3 of 4: 6-phosphofructokinase (EC 2.7.1.11). Genes: pfkA (AS888_06345, A0A125QS02)
  beta-D-fructose 6-phosphate + ATP = beta-D-fructose 1,6-bisphosphate + ADP + H(+) [RHEA:16109]

Sub-pathway: D-glyceraldehyde 3-phosphate from glycerone phosphate
Step 1 of 1: triose-phosphate isomerase (EC 5.3.1.1). Genes: tpiA (AS888_14210, A0A109MZN1)
  D-glyceraldehyde 3-phosphate = dihydroxyacetone phosphate [RHEA:18585]

Sub-pathway: pyruvate from D-glyceraldehyde 3-phosphate
Step 2 of 5: phosphoglycerate kinase (EC 2.7.2.3). Genes: pgk (Q38PX0), pgk (AS888_14215, A0A109MZM7)
  (2R)-3-phosphoglycerate + ATP = (2R)-3-phospho-glyceroyl phosphate + ADP [RHEA:14801]
Step 3 of 5: phosphoglycerate mutase (2,3-diphosphoglycerate-dependent) (EC 5.4.2.11); phosphoglycerate mutase (2,3-diphosphoglycerate-independent) (EC 5.4.2.12). Genes: gpmI (AS888_14205, A0A125QS72)
  (2R)-2-phosphoglycerate = (2R)-3-phosphoglycerate [RHEA:15901]
Step 4 of 5: phosphopyruvate hydratase (EC 4.2.1.11). Genes: eno (AS888_14200, A0A125QS70)
  (2R)-2-phosphoglycerate = phosphoenolpyruvate + H2O [RHEA:10164]
Step 5 of 5: pyruvate kinase (EC 2.7.1.40). Genes: AS888_06340 (A0A125QRZ8)
  pyruvate + ATP = phosphoenolpyruvate + ADP + H(+) [RHEA:18157]

Pathway: glycolysis (carbohydrate degradation) in Peribacillus simplex.
